Guanine degradation in Paracoccus sigandri

Class: Purine metabolism. Proteins placed by automatic annotation (unreviewed entries).

Sub-pathway: xanthine from guanine
Step 1 of 1: guanine deaminase (EC 3.5.4.3). Genes: guaD (D3P05_16270, A0A419A3P0)
  guanine + H2O + H(+) = xanthine + NH4(+) [RHEA:14665]
